16bestgem Desmarestia herbacea MALE: D-myo-inositol (1,4,5,6)-tetrakisphosphate biosynthesis
Organism: Desmarestia herbacea
3 reactions and 4 genes.

1. ATP:1D-myo-inositol-1,3,4-trisphosphate 6-phosphotransferase (2.7.1.133-RXN)
   D-myo-inositol (1,3,4)-trisphosphate + ATP → H+ + D-myo-inositol (1,3,4,6)-tetrakisphosphate + ADP  (cytosol)
   Genes: (D_herbacea_M_contig632_13635_1) or (D_herbacea_M_contig295_7920_1) or (D_herbacea_M_contig501_11987_1)

2. ATP:1D-myo-inositol-1,3,4,6-tetrakisphosphate 5-phosphotransferase (2.7.1.140-RXN)
   D-myo-inositol (1,3,4,6)-tetrakisphosphate + ATP → H+ + D-myo-inositol 1,3,4,5,6-pentakisphosphate + ADP  (cytosol)
   Genes: D_herbacea_M_contig14_2374_1

3. ATP:1D-myo-inositol-1,4,5-trisphosphate 6-phosphotransferase (RXN-7162)
   D-myo-inositol (1,4,5,6)-tetrakisphosphate + ATP → H+ + D-myo-inositol 1,3,4,5,6-pentakisphosphate + ADP  (cytosol)
   Genes: D_herbacea_M_contig14_2374_1